o-diquinones biosynthesis

Organism: Phaseolus vulgaris
Source: CommonbeanCyc enzyme list, placed on PMN pathways by enzyme name (computationally predicted pathway/genome database)

Reactions in order:
1. 2 catechol + dioxygen => 2 H2O + 2 1,2-benzoquinone (EC 1.10.3.1; CATECHOL-OXIDASE-RXN)
   enzyme: catechol oxidase, encoded by Phvul.008G073200, Phvul.002G225600, Phvul.006G188500

Genes (3): Phvul.008G073200, Phvul.002G225600, Phvul.006G188500

Identifier: PWY-6752
Synonyms: biosynthesis of o-diquinones; fruit browning
Pathway class: Aromatic Compound Biosynthesis
Expected taxonomic range: Embryophyta
Expected taxonomic range: Embryophyta
References: PMID 20039636, 7948897, 15826049, 7678763, 8098228

Summary (from the reference record of this pathway):
One of the reasons for fruit browning is the catalytic oxidation of phenolic substrates by polyphenoloxidase (PPO). Polyphenol oxidases catalyze two distinct reactions: the hydroxylation of monophenols to o-diphenols (EC 1.14.18.1), and the dehydrogenation of o-dihydroxyphenols to o-quinones (EC 1.10.3.1). The products of the latter reaction are strong electrophiles that autoxidize, forming melanin, and are also capable of covalently modifying and crosslinking a variety of cellular nucleophiles. The formation of quinone adducts, usually brown or black, is the primary effect of PPO on fruit browning [PMID 7678763]. Some PPO endogenous substrates that have been identified in the pericarp tissues include flavan-3-ols and their dimers in lychee and longan, proanthocyanidins, (+)-catechin, and phlorizin in apple, dopamine in banana, and (-)-epicatechin and proanthocyanidin A2 in rambutan [PMID 20722899]. This pathway shows the biosynthesis of a typical o-diquinone, 1,2-benzoquinone, by the action of catechol oxidases in potato tubers [PMID 7678763] and fruits of tomato plants [PMID 8098228]. In tomato the PPOs belong to a gene family of seven members. They fall into three structural classes and all are located on chromosome 8. The PPOs encode copper-binding sites typical of bacterial and fungal PPOs [PMID 8098228]. Understanding this pathway is crucial to finding ways of delaying or preventing browning, as pericarp browning of fruits has serious commercial implications for storage and transport
